Organism: Actinidia chinensis
Source: MapMan bin assignment (PLAZA 5.0)

Genes assigned to this bin (2):
- Actinidia29604
- Actinidia33114

MapMan bin: Nucleotide metabolism > purines > ribonucleotide (RN) anabolism > N-succinyl 5-aminoimidazole-4-carboxamide RN synthase
Identifier: 6.1.1.7
Parent bin: Nucleotide metabolism > purines > ribonucleotide (RN) anabolism
